Organism: Baekduia soli. Proteins placed by automatic annotation (unreviewed entries).

Sub-pathway: L-homocysteine from S-adenosyl-L-homocysteine
Step 1 of 1: adenosylhomocysteinase (EC 3.13.2.1). Genes: ahcY (FSW04_09260, A0A5B8U3W7), FSW04_09265 (A0A5B8U4D6)
  S-adenosyl-L-homocysteine + H2O = L-homocysteine + adenosine [RHEA:21708]

Pathway: L-homocysteine biosynthesis (amino-acid biosynthesis) in Baekduia soli.
